Protein modification > acetylation > N-terminal acetylase (NAA60)
Cardamine hirsuta, MapMan bin assignment (PLAZA 5.0)

Identifier: 18.2.7
Parent bin: Protein modification > acetylation

Genes assigned to this bin (1):
- CARHR196360
